A KEGG organism pathway
Organism: Megasphaera hexanoica (Prokaryotes > Bacteria > other Bacillota > Megasphaera)
Derived from the reference map by orthology, which does not show that the pathway is active here.

[Interactions and regulation (reference wiring, genes placed by orthology)]
- Orthophosphate is linked to ACT01_04715 [phoR] (relation type not given).
- ACT01_04715 [phoR] activates ACT01_04710 [phoB1] by phosphorylation.
- ACT01_04710 [phoB1] induces expression of ACT01_13155 [ALP].
- ACT01_09080 [liaR] induces expression of ACT01_09080 [liaR].
- ACT01_01625 [arlS] activates ACT01_01620 [arlR] by phosphorylation.
- ACT01_03620 [yesM] activates ACT01_03625 [yesN] by phosphorylation.

[Genes]
- ACT01_04715: histidine kinase [K07636; EC 2.7.13.3]
- ACT01_04710: ArsR family transcriptional regulator [K07658]
- ACT01_13155: alkaline phosphatase [K01077; EC 3.1.3.1]
- ACT01_04725: phosphate ABC transporter substrate-binding protein [K02040]
- ACT01_05390: peptidase S1 [K04771; EC 3.4.21.107]
- ACT01_01815: RND transporter [K07799]
- ACT01_03920: hypothetical protein [K07793]
- ACT01_09245: PhoB family transcriptional regulator [K07775]
- ACT01_01965: chromosomal replication initiator DnaA [K02313]
- ACT01_07370: histidine kinase [K14982; EC 2.7.13.3]
- ACT01_09240: hypothetical protein [K18345; EC 2.7.13.3]
- ACT01_01625: histidine kinase [K18940; EC 2.7.13.3]
- ACT01_01620: PhoB family transcriptional regulator [K18941]
- ACT01_02100: malate dehydrogenase [K00027; EC 1.1.1.38]
- ACT01_09080: two-component system response regulator [K11618]
- ACT01_12705: nitrogen regulatory PII [K04751]
- ACT01_09130: glutamine synthetase [K01915; EC 6.3.1.2]
- ACT01_12405: short-chain dehydrogenase [K02106]
- ACT01_07765: acetyl-CoA acetyltransferase [K00626; EC 2.3.1.9]
- ACT01_02630: RNA polymerase sigma-54 factor [K03092]
- ACT01_08235: hypothetical protein [K10914]
- ACT01_03620: hypothetical protein [K07718; EC 2.7.13.3]
- ACT01_03625: AraC family transcriptional regulator [K07720]
- ACT01_06100: protein tyrosine phosphatase [K25307; EC 3.1.3.48]
- ACT01_09805: UDP-N-acetyl glucosamine 2-epimerase [K01791; EC 5.1.3.14]

Name of this pathway: Two-component system - Megasphaera hexanoica
KEGG pathway mhw02020
Class: Environmental Information Processing > Signal transduction

Two-component signal transduction systems enable bacteria to sense, respond, and adapt to changes in their environment or in their intracellular state. Each two-component system consists of a sensor protein-histidine kinase (HK) and a response regulator (RR). In the prototypical two-component pathway, the sensor HK phosphorylates its own conserved His residue in response to a signal(s) in the environment. Subsequently, the phosphoryl group of HK is transferred onto a specific Asp residue on the RR. The activated RR can then effect changes in cellular physiology, often by regulating gene expression. Two-component pathways thus often enable cells to sense and respond to stimuli by inducing changes in transcription.
